GPC1: predicted functional interactions
Reactome functional interaction network. Organism: Homo sapiens.

GPC1 has a predicted functional interaction (classifier score) with PTEN (0.88).